L-histidine degradation into L-glutamate in Pseudomonas meliae

Class: Amino-acid degradation. Proteins placed by automatic annotation (unreviewed entries).

Sub-pathway: N-formimidoyl-L-glutamate from L-histidine
Step 1 of 3: histidine ammonia-lyase (EC 4.3.1.3). Genes: hutH (ALO64_04408, A0A0N8S2Z2)
  L-histidine = trans-urocanate + NH4(+) [RHEA:21232]
Step 2 of 3: urocanate hydratase (EC 4.2.1.49). Genes: ALO64_04413 (A0A0N8S2Z5)
  4-imidazolone-5-propanoate = trans-urocanate + H2O [RHEA:13101]
Step 3 of 3: imidazolonepropionase (EC 3.5.2.7). Genes: hutI (ALO64_04406, A0A0N8S2Z3)
  4-imidazolone-5-propanoate + H2O = N-formimidoyl-L-glutamate [RHEA:23660]
